3-deoxy-D-manno-octulosonate biosynthesis in Rheinheimera riviphila

Class: Carbohydrate biosynthesis. Proteins placed by automatic annotation (unreviewed entries).

Sub-pathway: 3-deoxy-D-manno-octulosonate from D-ribulose 5-phosphate
Step 2 of 3: 3-deoxy-8-phosphooctulonate synthase (EC 2.5.1.55). Genes: kdsA (EOE67_20055, A0A437QA61)
  D-arabinose 5-phosphate + phosphoenolpyruvate + H2O = 3-deoxy-alpha-D-manno-2-octulosonate-8-phosphate + phosphate [RHEA:14053]
